L-threonine degradation via oxydo-reductase pathway in Mesorhizobium waimense

Class: Amino-acid degradation. Proteins placed by automatic annotation (unreviewed entries).

Sub-pathway: glycine from L-threonine
Step 1 of 2: L-threonine 3-dehydrogenase (EC 1.1.1.103). Genes: tdh (D3227_18700, A0A3A5KMW9)
  L-threonine + NAD(+) = (2S)-2-amino-3-oxobutanoate + NADH + H(+) [RHEA:13161]
Step 2 of 2: glycine C-acetyltransferase (EC 2.3.1.29). Genes: kbl (D3227_18695, A0A3A5KN77)
  glycine + acetyl-CoA = (2S)-2-amino-3-oxobutanoate + CoA [RHEA:20736]
